One subsystem of 2607663.3 (emmamglass/ProbioticsAndWomensHealth), a genome-scale metabolic model of Yersinia canariae: 24 reactions and 42 genes.
The model file names no subsystems; reactions are grouped by the subsystem or pathway that their identifiers have in BiGG, VMH, KEGG or MetaCyc, so a group may be only a fragment of its pathway.
The model names genes by KEGG entries, such as dat:HRM2_08670. These are probably homologs, not this organism's own genes.

1. Protein-N(pai)-phosphohistidine:sugar N(pai)-phosphotransferase, EC 2.7.1.69
   D-Mannitol + Protein N-pros-phosphohistidine <=> Protein histidine + 1-O-phosphonato-D-mannitol  (cytosol)
   Genes: dat:HRM2_08670 or hau:Haur_1527 or yca:F0T03_21530

2. Protein-N(pai)-phosphohistidine:sugar N(pai)-phosphotransferase, EC 2.7.1.69
   L-Sorbose + Protein N-pros-phosphohistidine <=> L-Sorbose 1P + Protein histidine  (cytosol)
   Genes: yca:F0T03_04680 or yep:YE105_C0703 or yca:F0T03_04675 or yca:F0T03_04665

3. rxn02313, EC 1.1.1.-
   L-Sorbose 1P + NADPH + H+ <=> NADP + D-mannitol-1-phosphate  (cytosol)
   Genes: yca:F0T03_04660

4. D-Mannitol-1-Phosphate:Nad+ 5-Oxidoreductase, EC 1.1.1.140
   D-mannitol-1-phosphate + NAD <=> NADH + H+ + 6-O-phosphonato-beta-D-fructofuranose  (cytosol)
   Genes: yca:F0T03_21525

5. ATP:D-fructose 6-phosphotransferase, EC 2.7.1.1, 2.7.1.4
   ATP + D-Fructose <=> ADP + H+ + 6-O-phosphonato-beta-D-fructofuranose  (cytosol)
   Genes: micg:GJV80_01630 or yca:F0T03_03385 or yca:F0T03_16510

6. D-mannose-6-phosphate aldose-ketose-isomerase, EC 5.3.1.8
   D-mannose-6-phosphate <=> 6-O-phosphonato-beta-D-fructofuranose  (cytosol)
   Genes: yca:F0T03_10935

7. Protein-N(pai)-phosphohistidine:sugar N(pai)-phosphotransferase, EC 2.7.1.69
   Sorbitol + Protein N-pros-phosphohistidine <=> D-mannitol-1-phosphate + Protein histidine  (cytosol)
   Genes: yca:F0T03_05945 or yca:F0T03_05940 or yca:F0T03_05950

8. D-sorbitol-6-phosphate:NAD 2-oxidoreductase, EC 1.1.1.140
   NAD + D-mannitol-1-phosphate <=> NADH + H+ + D-fructose-6-phosphate  (cytosol)
   Genes: yca:F0T03_04685 or yca:F0T03_05935

9. Protein-N(pai)-phosphohistidine:sugar N(pai)-phosphotransferase, EC 2.7.1.69
   D-Fructose + Protein N-pros-phosphohistidine <=> D-fructose-1-phosphate + Protein histidine  (cytosol)
   Genes: tto:Thethe_01704 or yca:F0T03_08135

10. Fructose-1-Phosphate Kinase, EC 2.7.1.56
   ATP + D-fructose-1-phosphate <=> ADP + H+ + D-fructose-1,6-bisphosphate  (cytosol)
   Genes: yep:YE105_C2667

11. D-Fructose 1-phosphate D-glyceraldehyde-3-phosphate-lyase, EC 4.1.2.13
   D-fructose-1-phosphate <=> D-Glyceraldehyde + Glycerone-phosphate  (cytosol)
   Genes: yca:F0T03_17640 or dov:DSCO28_33870

12. L-Fuculose-1-Phosphate Lactaldehyde-Lyase, EC 4.1.2.17
   L-Fuculose1-phosphate <=> L-Lactaldehyde + Glycerone-phosphate  (cytosol)
   Genes: rpne:NCTC8284_00979 or cbol:CGC65_27245 or yca:F0T03_04810

13. Protein-N(pai)-phosphohistidine:sugar N(pai)-phosphotransferase, EC 2.7.1.69
   beta-D-Mannose + Protein N-pros-phosphohistidine <=> D-mannose-6-phosphate + Protein histidine  (cytosol)
   Genes: yen:YE1776 or yca:F0T03_09515 or yca:F0T03_09525

14. D-Mannose 6-phosphate 1,6-phosphomutase, EC 5.4.2.8
   D-Mannose1-phosphate <=> D-mannose-6-phosphate  (cytosol)
   Genes: yep:YE105_C1501 or yro:CH64_49

15. D-Allose-6-Phosphate Aldose-Ketose-Isomerase, EC 5.3.1.-
   D-Allose 6-phosphate <=> Allulose 6-phosphate  (cytosol)
   Genes: pcay:FRD00_24375 or sde:Sde_0612

16. alpha-D-Glucose aldose-ketose-isomerase, EC 5.3.1.5
   ALPHA-D-GLUCOSE <=> D-Fructose  (cytosol)
   Genes: yca:F0T03_21420

17. beta-D-Fructan fructohydrolase, EC 3.2.1.80
   Levan + H2O <=> D-Fructose  (cytosol)
   Genes: marf:CJ739_2575

18. D-Mannitol:NAD+ 2-oxidoreductase, EC 1.1.1.11, 1.1.1.124, 1.1.1.138
   NAD + D-Mannitol <=> NADH + H+ + D-Fructose  (cytosol)
   Genes: psts:E05_23030

19. GDP-6-deoxy-D-talose:NADP+ 4-oxidoreductase, EC 1.1.1.135
   GDP-6-deoxy-D-talose + NADP <=> NADPH + H+ + GDP-4-dehydro-D-rhamnose  (cytosol)
   Genes: yca:F0T03_14235

20. GDP-6-deoxy-D-talose:NAD+ 4-oxidoreductase, EC 1.1.1.135
   GDP-6-deoxy-D-talose + NAD <=> NADH + H+ + GDP-4-dehydro-D-rhamnose  (cytosol)
   Genes: yca:F0T03_14235

21. L-Fucose Aldose-Ketose-Isomerase, EC 5.3.1.25, 5.3.1.3
   L-Fucose <=> L-Fuculose  (cytosol)
   Genes: yca:F0T03_04800

22. ATP:L-fuculose 1-phosphotransferase, EC 2.7.1.51
   L-Fuculose + ATP <=> ADP + H+ + L-Fuculose1-phosphate  (cytosol)
   Genes: yca:F0T03_04795

23. Mannose-1-Phosphate Guanylyltransferase, EC 2.7.7.13
   GTP + D-Mannose1-phosphate => PPi + GDP-mannose  (cytosol)
   Genes: yca:F0T03_14280

24. GDP-D-mannose 4,6-dehydratase, EC 4.2.1.47
   GDP-mannose => GDP-4-dehydro-D-rhamnose + H2O  (cytosol)
   Genes: hty:BN2458_PEG0800 or yca:F0T03_14240

Subsystem: Fructose and mannose metabolism